Photosynthesis > CAM/C4 photosynthesis > NAD-dependent malate dehydrogenase
Marchantia polymorpha, MapMan bin assignment (MapMan store resource 538)

Identifier: 1.4.2
Parent bin: Photosynthesis > CAM/C4 photosynthesis

Genes assigned to this bin (1):
- mapoly0206s0010
